ABC transporters - Marinitoga piezophila
KEGG pathway mpz02010
Organism: Marinitoga piezophila (Prokaryotes > Bacteria > Thermotogota > Marinitoga)
Derived from the reference map by orthology, which does not show that the pathway is active here.
Class: Environmental Information Processing > Membrane transport

The ATP-binding cassette (ABC) transporters form one of the largest known protein families, and are widespread in bacteria, archaea, and eukaryotes. They couple ATP hydrolysis to active transport of a wide variety of substrates such as ions, sugars, lipids, sterols, peptides, proteins, and drugs. The structure of a prokaryotic ABC transporter usually consists of three components; typically two integral membrane proteins each having six transmembrane segments, two peripheral proteins that bind and hydrolyze ATP, and a periplasmic (or lipoprotein) substrate-binding protein. Many of the genes for the three components form operons as in fact observed in many bacterial and archaeal genomes. On the other hand, in a typical eukaryotic ABC transporter, the membrane spanning protein and the ATP-binding protein are fused, forming a multi-domain protein with the membrane-spanning domain (MSD) and the nucleotide-binding domain (NBD).

Interactions and regulation (reference wiring, genes placed by orthology)
* Orthophosphate is linked to the complex of Marpi_0396 [pstB] + Marpi_0397 [pstA] + Marpi_0398 [pstC] + Marpi_0399 [pstS] (relation type not given).
* Molybdate/Tungstate is linked to the complex of Marpi_1496 [wtpC] + Marpi_1497 [wtpB] + Marpi_1495 [wtpA] (relation type not given).
* Thiamine is linked to the complex of Marpi_0426 [thiP] + Marpi_1721 [thiB] (relation type not given).
* Fe3+ is linked to the complex of Marpi_0529 [afuC]/Marpi_0532 [afuC] + Marpi_0528 [afuB]/Marpi_0531 [afuB] + Marpi_0527 [afuA]/Marpi_0530 [afuA] (relation type not given).
* Lipoprotein is linked to the complex of Marpi_0503 [lolD] + Marpi_0502 [lolC_E_F] (relation type not given).
* Lipopolysaccharide is linked to Marpi_0252 [lptB] (relation type not given).
* Maltose/Maltodextrin is linked to the complex of Marpi_0817 [msmX]/Marpi_2099 [msmX] + Marpi_1619 [malG] + Marpi_1620 [malF] + Marpi_1443 [malE] (relation type not given).
* Galactose oligosaccharide/Cyclomaltodextrin/Maltodextrin is linked to Marpi_0817 [msmX]/Marpi_2099 [msmX] (relation type not given).
* L-Valine/L-Leucine/L-Isoleucine is linked to the complex of Marpi_1887 [livF] + Marpi_1886 [livG] + Marpi_1885 [livM] + Marpi_1884 [livH] + Marpi_0556 [livK]/Marpi_1427 [livK]/Marpi_1883 [livK] (relation type not given).
* Melibiose/Raffinose/Isomaltotriose is linked to Marpi_0817 [msmX]/Marpi_2099 [msmX] (relation type not given).
* Mannitol/D-Sorbitol is linked to Marpi_0817 [msmX]/Marpi_2099 [msmX] (relation type not given).
* D-Methionine is linked to the complex of Marpi_0084 [metN] + Marpi_0083 [metI] + Marpi_0085 [metQ] (relation type not given).
* Sucrose/Maltose/alpha,alpha-Trehalose is linked to Marpi_0817 [msmX]/Marpi_2099 [msmX] (relation type not given).
* Cellobiose is linked to Marpi_0817 [msmX]/Marpi_2099 [msmX] (relation type not given).
* alpha-1,5-L-Arabinobiose/alpha-1,5-L-Arabinotriose/alpha-1,5-L-Arabinotetraose is linked to Marpi_0817 [msmX]/Marpi_2099 [msmX] (relation type not given).
* Chitobiose is linked to Marpi_0817 [msmX]/Marpi_2099 [msmX] (relation type not given).
* D-Glucose/D-Mannose is linked to the complex of Marpi_0817 [msmX]/Marpi_2099 [msmX] + Marpi_2055 [gtsC] + Marpi_2056 [gtsB] + Marpi_2057 [gtsA] (relation type not given).
* Adenosine/Inosine/Uridine is linked to the complex of Marpi_0698 [bmpA]/Marpi_1470 [bmpA] + Marpi_1473 [nupC]/Marpi_0695 [nupC] + Marpi_0697 [nupA]/Marpi_1471 [nupA] + Marpi_1472 [nupB]/Marpi_0696 [nupB] (relation type not given).
* Zinc cation is linked to the complex of Marpi_2106 [znuC] + Marpi_2107 [znuB] + Marpi_2104 [znuA] (relation type not given).
* Biotin is linked to Marpi_1474 [bioY] (relation type not given).
* Biotin is linked to the complex of Marpi_1119 [ecfT] + Marpi_1762 [ecfA1] + Marpi_1474 [bioY] + Marpi_1763 [ecfA2] (relation type not given).
* sn-Glycerol 3-phosphate is linked to the complex of Marpi_1105 [ugpE] + Marpi_1106 [ugpA] + Marpi_1107 [ugpB] (relation type not given).

Genes
* Marpi_1495: ABC-type molybdate transport system, periplasmic component [K15495]
* Marpi_1497: ABC-type sulfate transport system, permease component [K15496]
* Marpi_1496: ABC-type spermidine/putrescine transport system, ATPase component [K15497; EC 7.3.2.5, 7.3.2.6]
* Marpi_0527: ABC-type Fe3+ transport system, periplasmic component [K02012]
* Marpi_0530: ABC-type Fe3+ transport system, periplasmic component [K02012]
* Marpi_0528: ABC-type Fe3+ transport system, permease component [K02011]
* Marpi_0531: ABC-type Fe3+ transport system, permease component [K02011]
* Marpi_0529: spermidine/putrescine ABC transporter ATP-binding subunit [K02010; EC 7.2.2.7]
* Marpi_0532: spermidine/putrescine ABC transporter ATP-binding subunit [K02010; EC 7.2.2.7]
* Marpi_1721: ABC transporter periplasmic binding protein, thiB subfamily [K02064]
* Marpi_0426: ABC-type Fe3+ transport system, permease component [K02063]
* Marpi_1443: maltose-binding periplasmic protein [K10108]
* Marpi_1620: permease component of ABC-type sugar transporter [K10109]
* Marpi_1619: ABC-type maltose transport systems, permease component [K10110]
* Marpi_0817: ATPase component of ABC-type sugar transporter [K10112; EC 7.5.2.-]
* Marpi_2099: ATPase component of ABC-type sugar transporter [K10112; EC 7.5.2.-]
* Marpi_0698: putative ABC-type transport system, periplasmic component/surface lipoprotein [K07335]
* Marpi_1470: putative ABC-type transport system, periplasmic component/surface lipoprotein [K07335]
* Marpi_1472: ABC-type uncharacterized transport system, permease component [K23535]
* Marpi_0696: ABC-type uncharacterized transport system, permease component [K23535]
* Marpi_1473: putative ABC-type transport system, permease component [K23536]
* Marpi_0695: putative ABC-type transport system, permease component [K23536]
* Marpi_0697: ATPase component of uncharacterized ABC-type transporter [K23537]
* Marpi_1471: ATPase component of uncharacterized ABC-type transporter [K23537]
* Marpi_2057: ABC-type sugar transport system, periplasmic component [K17315]
* Marpi_2056: permease component of ABC-type sugar transporter [K17316]
* Marpi_2055: ABC-type sugar transport system, permease component [K17317]
* Marpi_1107: ABC-type sugar transport system, periplasmic component [K05813]
* Marpi_1106: permease component of ABC-type sugar transporter [K05814]
* Marpi_1105: ABC-type sugar transport system, permease component [K05815]
* Marpi_0399: phosphate binding protein [K02040]
* Marpi_0398: ABC-type phosphate transport system, permease component [K02037]
* Marpi_0397: phosphate ABC transporter, permease protein PstA [K02038]
* Marpi_0396: phosphate ABC transporter, ATP-binding protein [K02036; EC 7.3.2.1]
* Marpi_0556: ABC-type branched-chain amino acid transport system, periplasmic component [K01999]
* Marpi_1427: ABC-type branched-chain amino acid transport system, periplasmic component [K01999]
* Marpi_1883: ABC-type branched-chain amino acid transport system, periplasmic component [K01999]
* Marpi_1884: branched-chain amino acid ABC-type transport system, permease component [K01997]
* Marpi_1885: ABC-type branched-chain amino acid transport system, permease component [K01998]
* Marpi_1886: ABC-type branched-chain amino acid transport systems, ATPase component [K01995]
* Marpi_1887: ABC-type branched-chain amino acid transport systems, ATPase component [K01996]
* Marpi_0085: ABC-type metal ion transport system, periplasmic component/surface antigen [K02073]
* Marpi_0083: ABC-type metal ion transport system, permease component [K02072]
* Marpi_0084: ABC-type metal ion transport system, ATPase component [K02071]
* Marpi_2104: ABC-type metal ion transport system, periplasmic component/surface adhesin [K09815]
* Marpi_2107: ABC-type Mn2+/Zn2+ transport system, permease component [K09816]
* Marpi_2106: ATPase component of Mn/Zn ABC-type transporter [K09817; EC 7.2.2.20]
* Marpi_1474: hypothetical protein [K03523]
* Marpi_1119: ABC-type cobalt transport system, permease component CbiQ [K16785]
* Marpi_1762: ABC-type cobalt transport system, ATPase component [K16786; EC 7.-.-.-]
* Marpi_1763: ABC-type cobalt transport system, ATPase component [K16787; EC 7.-.-.-]
* Marpi_0502: ABC-type transport system, involved in lipoprotein release, permease component [K09808]
* Marpi_0503: ABC-type antimicrobial peptide transport system, ATPase component [K09810; EC 7.6.2.-]
* Marpi_0252: ABC-type (unclassified) transport system, ATPase component [K06861; EC 7.5.2.5]
* Marpi_1915: ABC-type multidrug transport system, ATPase and permease component [K18889]
* Marpi_0287: ABC-type multidrug transport system, ATPase and permease component [K18889]
* Marpi_1916: ABC-type multidrug transport system, ATPase and permease component [K18890]
* Marpi_0288: ABC-type multidrug transport system, ATPase and permease component [K18890]
* Marpi_0901: ABC-type multidrug transport system, ATPase and permease component [K18887]
* Marpi_0900: ABC-type multidrug transport system, ATPase and permease component [K18888]
